2-deoxy-D-ribose 1-phosphate degradation in Gloeothece verrucosa PCC 7822

Class: Carbohydrate degradation. Proteins placed by automatic annotation (unreviewed entries).

Sub-pathway: D-glyceraldehyde 3-phosphate and acetaldehyde from 2-deoxy-alpha-D-ribose 1-phosphate
Step 2 of 2: deoxyribose-phosphate aldolase (EC 4.1.2.4). Genes: deoC (Cyan7822_2200, E0UE54)
  2-deoxy-D-ribose 5-phosphate = D-glyceraldehyde 3-phosphate + acetaldehyde [RHEA:12821]
